Organism: Daucus carota
Source: MapMan bin assignment (PLAZA 5.0)

Genes assigned to this bin (1):
- DCAR_014431

MapMan bin: Vesicle trafficking > exocytic trafficking > Exocyst complex > component SEC5
Identifier: 22.5.1.3
Parent bin: Vesicle trafficking > exocytic trafficking > Exocyst complex
